Biosynthesis of unsaturated fatty acids - Planococcus kocurii
KEGG pathway pku01040
Organism: Planococcus kocurii (Prokaryotes > Bacteria > Bacilli > Planococcus)
Derived from the reference map by orthology, which does not show that the pathway is active here.
Class: Metabolism > Lipid metabolism

Reactions
Palmitoyl-CoA => Hexadecanoic acid. Palmitoyl-CoA + H2O <=> CoA + Hexadecanoic acid (R01274, EC 3.1.2.2, 3.1.2.-). Catalysed by acyl-CoA thioesterase I: AUO94_04315.
Octadecanoyl-[acyl-carrier protein] => Oleoyl-[acyl-carrier protein]. Octadecanoyl-[acyl-carrier protein] + 2 Reduced ferredoxin + Oxygen + 2 H+ <=> Oleoyl-[acyl-carrier protein] + 2 Oxidized ferredoxin + 2 H2O (R03370, EC 1.14.19.2). Catalysed by acyl-[acyl-carrier protein] desaturase: AUO94_07060.
